Pathway: Phenylalanine, tyrosine and tryptophan biosynthesis - Gluconobacter japonicus
KEGG pathway gjo00400
Organism: Gluconobacter japonicus (Prokaryotes > Bacteria > Alphaproteobacteria > Gluconobacter)
Projected from a reference pathway through KEGG orthologs, so not all of it need apply to this organism.
Only part of this genome's gene assignments is listed here.
Class: Metabolism > Amino acid metabolism

[Reactions]
3-Dehydroquinate <=> 3-Dehydroshikimate. 3-Dehydroquinate <=> 3-Dehydroshikimate + H2O (R03084, EC 4.2.1.10). Catalysed by 3-dehydroquinate dehydratase II: aroQ (ACQW08_01520).
Chorismate => Anthranilate. Chorismate + Ammonia <=> Anthranilate + Pyruvate + H2O (R00985, EC 4.1.3.27). Catalysed by anthranilate synthase component I: trpE (ACQW08_05065).
Chorismate => Anthranilate. Chorismate + L-Glutamine <=> Anthranilate + Pyruvate + L-Glutamate (R00986, EC 4.1.3.27). Catalysed by anthranilate synthase component I: trpE.
Phenylpyruvate <=> L-Phenylalanine. L-Phenylalanine + 2-Oxoglutarate <=> Phenylpyruvate + L-Glutamate (R00694, EC 2.6.1.9). Catalysed by histidinol-phosphate aminotransferase: hisC (ACQW08_09595).
3-(4-Hydroxyphenyl)pyruvate <=> L-Tyrosine. L-Tyrosine + 2-Oxoglutarate <=> 3-(4-Hydroxyphenyl)pyruvate + L-Glutamate (R00734, EC 2.6.1.9). Catalysed by histidinol-phosphate aminotransferase: hisC.
